Virion - Lassa virus and SFTS virus - Trichomycterus rosablanca
KEGG pathway trn03273
Organism: Trichomycterus rosablanca (Eukaryotes > Animals > Fishes > Siluriformes)
Genes are placed on KEGG's reference pathway by orthology. The organism may not use every step.
Class: Genetic Information Processing > Information processing in viruses

Genes
* dag1 (134301772): dystroglycan 1 [K06265]
* 134317831: dystroglycan 1 [K06265]
* lamp1a (134328313): lysosomal-associated membrane protein 1/2 [K06528]
* nrp2b (134323843): neuropilin 2 [K06819]
* nrp2a (134328290): neuropilin 2 [K06819]
* myh11a (134316754): myosin heavy chain 9/10/11/14 [K10352]
* 134316834: myosin heavy chain 9/10/11/14 [K10352]
* myh10 (134316838): myosin heavy chain 9/10/11/14 [K10352]
* 134334113: myosin heavy chain 9/10/11/14 [K10352]
* pcdh7b (134311622): protocadherin delta 1 [K16498]
* 134317272: protocadherin delta 1 [K16498]
* pcdh1b (134319380): protocadherin delta 1 [K16498]
* pcdh11 (134319447): protocadherin delta 1 [K16498]
* pcdh20l (134319646): protocadherin delta 1 [K16498]
* pcdh7a (134326435): protocadherin delta 1 [K16498]
* pcdh20 (134331717): protocadherin delta 1 [K16498]
* pcdh1a (134332228): protocadherin delta 1 [K16498]
